# Weill-Marchesani syndrome 2

Organism: Mus musculus
Source: Rat Genome Database disease ontology annotations
Evidence codes: ISO sequence orthology

A Weill-Marchesani syndrome that has material basis in heterozygous mutation in the FBN1 gene on chromosome 15q21.

Genes annotated directly (1):
- Fbn1 (fibrillin 1): ISO from OMIM; ISO from ClinVar PMID:10464652

Identifier: DOID:0061274
Synonyms: GEMMS; GEMSS Syndrome; Glaucoma, Ectopia, Microspherophakia, Stiff joints, Short stature syndrome; Glaucoma-Lens Ectopia-Microspherophakia-Stiffness-Shortness Syndrome; WEILL-MARCHESANI SYNDROME 2, DOMINANT; Weill Marchesani syndrome, autosomal dominant
Parent terms: is a Weill-Marchesani syndrome; is a autosomal dominant disease; is a glaucoma; is a arthropathy; is a Ectopia Lentis; is a Growth Disorders
